LOC107432618 targets
Ziziphus jujuba, PlantRegMap

Method: promoter scan with the factor's binding motif, no further support

Genes with the motif in their promoter (676):
LOC107415796 LOC107417799 LOC107404164 LOC107416736 LOC107406912 LOC107420882 LOC107415293 LOC107424463 LOC107416985 LOC107431440 LOC107406076 LOC107404470 LOC107428811 LOC107413957 LOC107427016 LOC107426498 LOC107421508 LOC107407668 LOC107426610 LOC107414822 LOC107425673 LOC107420835 LOC107404540 LOC107418968 LOC107430400
LOC107433998 LOC107404468 LOC107407456 LOC107406863 LOC107406429 LOC107410235 LOC107405601 LOC107423972 LOC107406928 LOC107419775 LOC107406833 LOC107424820 LOC107430212 LOC107435186 LOC107435102 LOC107406481 LOC107407659 LOC107432802 LOC107416548 LOC107434388 LOC107431371 LOC107426169 LOC107404192 LOC107409098 LOC107433991
LOC107425513 LOC107414218 LOC107432061 LOC107422200 TRNAH-GUG LOC107423136 LOC107405540 LOC107413035 LOC107426341 LOC107427351 LOC107415728 LOC107424572 LOC107423197 LOC107424384 LOC107417212 LOC107415694 LOC107435007 LOC107433787 LOC107431267 LOC107429879 LOC107408088 LOC107433368 LOC107418656 LOC107434322 LOC107422617
LOC107423038 LOC107418290 LOC107428193 LOC107406921 LOC107406411 LOC107417437 LOC107434715 LOC107419287 LOC107406946 LOC107412653 LOC107426111 LOC107423651 LOC107432531 LOC107412512 LOC107406739 LOC107435943 LOC107420889 LOC107420587 LOC107434705 LOC107431945 LOC107434216 LOC107429592 LOC107412963 LOC107434766 LOC107412404
LOC107435421 LOC107416853 LOC107413945 LOC107414780 LOC107411293 LOC107423355 LOC107433860 LOC107424877 LOC107418249 LOC107403460 LOC107416949 LOC107421177 LOC107406511 LOC107420867 LOC107435774 LOC107434704 LOC107416575 LOC107428049 LOC107415630 LOC107417959 LOC107429605 LOC107430037 LOC107421358 LOC107429340 LOC107418850
LOC107415191 LOC107405542 LOC107406793 LOC107431005 LOC107420693 LOC107423002 LOC107426056 LOC107409123 LOC107416829 LOC107431947 LOC107424446 LOC107424155 LOC107431643 LOC107428680 LOC107405004 LOC107404069 LOC107406122 LOC107422682 LOC107410233 LOC107424632 LOC107410028 LOC107433737 LOC107415578 LOC107426704 LOC107405895
LOC107433798 LOC107427359 LOC107406930 LOC107419841 LOC107404940 LOC107406316 LOC107427672 LOC107404986 TRNAT-AGU LOC107406293 LOC107418545 LOC107412244 LOC107407728 LOC107433103 LOC107410237 LOC107421700 LOC107419935 LOC107414310 LOC107429658 LOC107406408 LOC107420481 LOC107409482 LOC107427254 LOC107404396 LOC107413731
LOC107404216 LOC107414101 LOC107416611 LOC107432016 LOC107424579 LOC107416619 LOC107418011 LOC107420056 LOC107432546 LOC107419789 LOC107416066 LOC107435184 LOC107419806 LOC107411877 LOC107409922 LOC107413299 LOC107415033 LOC107412863 LOC107412735 LOC107427818 LOC107405492 LOC107405696 LOC107432369 LOC107410316 LOC107420389
LOC107431501 LOC107431794 TRNAP-UGG LOC107408947 LOC107417666 LOC107427377 LOC107427573 LOC107431172 LOC107425732 LOC107403506 LOC107428075 LOC107423840 LOC107429440 LOC107422084 LOC107431679 LOC107435412 LOC107427026 LOC107426595 LOC107424341 LOC107416430 LOC107424403 LOC107415302 LOC107416744 LOC107430295 LOC107426127
LOC107434118 LOC107433851 LOC107413820 LOC107407995 LOC107421175 LOC107421293 LOC107414854 LOC107419852 LOC107433685 LOC107404075 LOC107412331 LOC107406235 LOC107420213 LOC107405023 LOC107430053 LOC107434460 LOC107426775 LOC107406891 LOC107425134 LOC107406596 LOC107409182 LOC107409503 LOC107412989 LOC107427018 LOC107416394
LOC107409850 LOC107431087 LOC107419060 LOC107428704 LOC107423053 LOC107407372 LOC107420844 LOC107432728 LOC107405524 LOC107434926 LOC107424999 LOC107429319 LOC107405738 LOC107412293 LOC107426139 LOC107419400 LOC107435592 LOC107415124 LOC107422582 LOC107415955 LOC107412370 LOC107410009 LOC107412771 LOC107413531 LOC107432960
LOC107405605 LOC107408646 LOC107411706 LOC107416091 LOC107404826 LOC107425256 LOC107411330 LOC107424129 LOC107406010 LOC107407620 LOC107412245 LOC107414605 LOC107423644 LOC107416392 LOC107417861 LOC107435027 LOC107425947 LOC107403820 LOC107426143 LOC107426339 LOC107429485 LOC107430456 LOC107413677 LOC107404996 LOC107422853
LOC107425891 LOC107421728 LOC107424512 LOC107414998 LOC107412817 TRNAI-AAU LOC107421949 LOC107435387 LOC107417684 LOC107428167 LOC107431106 LOC107403778 LOC107416340 LOC107403851 LOC107404467 LOC107420681 LOC107406494 LOC107413763 LOC107429606 LOC107418422 LOC107431419 LOC107421711 LOC107405807 LOC107414319 LOC107407837
LOC107412021 LOC107416749 LOC107428910 LOC107423711 LOC107424780 LOC107423518 LOC107422006 LOC107418178 LOC107419231 LOC107413195 LOC107418631 LOC107430565 LOC107419333 LOC107422508 LOC107407904 LOC107428174 LOC107420757 LOC107434316 LOC107429180 LOC107413099 LOC107429967 LOC107412676 LOC107423193 LOC107417400 LOC107434160
LOC107431072 LOC107416183 LOC107420149 LOC107425252 LOC107429241 LOC107419092 LOC107413680 LOC107418978 LOC107431571 LOC107422613 LOC107405604 LOC107421491 LOC107423498 LOC107420370 LOC107427739 LOC107407841 LOC107412881 LOC107429312 LOC107431899 LOC107425370 LOC107420602 LOC107421397 LOC107423223 LOC107416730 LOC107412366
LOC107420930 LOC107434109 LOC107404735 LOC107435073 LOC107435096 LOC107434018 LOC107414684 LOC107416424 LOC107422976 LOC107433827 LOC107425888 LOC107426738 LOC107430197 LOC107432758 LOC107424088 LOC107419487 LOC107428932 LOC107410225 LOC107412838 LOC107412560 LOC107428538 LOC107407836 LOC107419309 LOC107418900 LOC107432801
LOC107426326 LOC107434248 LOC107403507 LOC107423161 LOC107430989 LOC107408749 LOC107419591 LOC107426355 LOC107425955 LOC107410613 LOC107410605 LOC107431563 LOC107426579 LOC107405222 LOC107411021 LOC107408443 LOC107428842 LOC107427975 LOC107418498 LOC107429870 LOC107405494 LOC107433192 LOC107418000 LOC107417460 LOC107431425
LOC107421071 LOC107419144 LOC107425892 LOC107425804 LOC107406771 LOC107425327 LOC107409543 LOC107426809 LOC107430962 LOC107427964 LOC107434701 LOC107414917 LOC107435596 LOC107431388 LOC107422418 LOC107427990 LOC107430889 LOC107410010 LOC107415462 LOC107433396 LOC107425621 LOC107433649 LOC107433937 LOC107416181 LOC107408724
LOC107413048 LOC107408113 LOC107406488 LOC107430999 LOC107406307 LOC107432603 LOC107418311 LOC107423353 LOC107416333 LOC107433812 LOC107404313 LOC107422689 LOC107419820 LOC107435446 LOC107407831 LOC107409550 LOC107414422 LOC107421919 LOC107425194 LOC107421070 LOC107421068 LOC107431761 LOC107404202 LOC107404554 LOC107421196
LOC107435072 LOC107434871 LOC107407297 LOC107408946 LOC107412216 LOC107415591 LOC107426187 LOC107433764 LOC107413086 LOC107409729 LOC107428809 LOC107426065 LOC107412569 LOC107408632 LOC107412177 LOC107423687 LOC107405725 LOC107416496 LOC107414281 LOC107421261 LOC107418227 LOC107403598 LOC107422331 LOC107412267 LOC107412376
LOC107413987 LOC107433170 LOC107422465 LOC107432001 LOC107404825 LOC107407442 LOC107429806 LOC107420513 LOC107419844 LOC107419717 LOC107431381 LOC107408396 LOC107431738 LOC107423801 LOC107425301 LOC107427600 LOC107428830 LOC107408444 LOC107403285 LOC107405511 LOC107407466 LOC107434886 LOC107405883 LOC107415180 LOC107431314
LOC107416790 LOC107427795 LOC107424852 LOC107406428 LOC107420327 LOC107411562 LOC107435942 LOC107429094 LOC107429435 LOC107426449 LOC107435956 LOC107427154 LOC107419746 LOC107432169 LOC107415091 LOC107411674 LOC107420739 LOC107406212 LOC107419861 LOC107433215 LOC107417186 LOC107426939 LOC107418612 LOC107432928 LOC107426606
LOC107417622 LOC107426716 LOC107405139 LOC107404725 LOC107420848 LOC107434230 LOC107412815 LOC107418916 LOC107426220 LOC107405905 LOC107405940 LOC107411179 LOC107413567 LOC107416638 LOC107428166 LOC107422945 LOC107403945 LOC107424460 LOC107409681 LOC107410020 LOC107420640 LOC107429709 LOC107423330 LOC107405038 LOC107415005
LOC107426681 LOC107435192 LOC107416800 LOC107426600 LOC107409806 LOC107411166 LOC107414260 LOC107424127 LOC107434115 LOC107411573 LOC107427854 LOC107428182 LOC107417265 LOC107406257 LOC107422011 LOC107416616 LOC107430038 LOC107425846 LOC107409476 LOC107408495 LOC107422253 LOC107430309 LOC107426715 LOC107408704 LOC107430062
LOC107405774 LOC107435267 LOC107417610 LOC107426048 LOC107409209 LOC107406123 LOC107433859 LOC107433794 LOC107407127 LOC107408628 LOC107407371 LOC107433432 LOC107416880 LOC107423626 LOC107417028 LOC107407331 LOC107422751 LOC107416420 TRNAE-CUC LOC107416078 LOC107406308 LOC107433886 LOC107432178 LOC107430811 LOC107427741
LOC107412714 LOC107431588 LOC107417626 LOC107428369 LOC107418907 LOC107413980 LOC107435788 LOC107416249 LOC107421480 LOC107408688 LOC107422607 LOC107407319 LOC107423143 LOC107431628 LOC107404199 LOC107425953 LOC107426381 LOC107407990 LOC107409300 LOC107407493 LOC107407328 LOC107418486 LOC107433928 LOC107416416 LOC107433434
LOC107417461 LOC107432265 LOC107425987 LOC107416869 LOC107412982 LOC107412587 LOC107416986 LOC107430161 LOC107428305 LOC107408762 LOC107426662 LOC107435148 LOC107425560 LOC107431342 LOC107417913 LOC107415056 LOC107433847 LOC107403867 LOC107429596 LOC107405049 LOC107412248 LOC107417053 LOC107417048 LOC107404835 LOC107407780
LOC107421592
